Sec pathway in Maricaulis maris MCS10

Genome GCF_000014745.1 (Alphaproteobacteria); 8 of 9 orthologous groups present.

- SecA, Preprotein translocase subunit SecA (COG0653): MMAR10_RS11760 (WP_011644205.1, 955 aa)
- SecB, Preprotein translocase subunit SecB (COG1952): MMAR10_RS15340 (WP_011644904.1, 172 aa)
- SecE, Preprotein translocase subunit SecE (COG0690): MMAR10_RS09365 (WP_011643746.1, 85 aa)
- SecG, Protein translocase subunit SecG (COG1314): MMAR10_RS07305 (WP_041637408.1, 108 aa)
- SecY, Preprotein translocase subunit SecY (COG0201): MMAR10_RS09195 (WP_233353886.1, 435 aa)
- Srp, Signal recognition particle GTPase Srp/Ffh (COG0541): MMAR10_RS14915 (WP_011644819.1, 521 aa)
- FtsY, Signal recognition particle GTPase FtsY (COG0552): MMAR10_RS14705 (WP_011644778.1, 309 aa)
- YidC, Membrane protein insertase Oxa1/YidC/SpoIIIJ (COG0706): MMAR10_RS02350 (WP_011642398.1, 592 aa)
Not found in this genome: Oxa1 (COG1422)
